Pathway: Propanoate metabolism - Methanolobus sediminis
KEGG pathway mseb00640
Organism: Methanolobus sediminis (Prokaryotes > Archaea > Methanobacteriota > Methanolobus)
The steps and any description are KEGG's general ones. This genome's genes are matched to them by orthology.
Class: Metabolism > Carbohydrate metabolism

## Reactions
- (Z)-But-2-ene-1,2,3-tricarboxylate <=> (2S,3R)-3-Hydroxybutane-1,2,3-tricarboxylate. (2S,3R)-3-Hydroxybutane-1,2,3-tricarboxylate <=> (Z)-But-2-ene-1,2,3-tricarboxylate + H2O (R04425, EC 4.2.1.99). Catalysed by aconitate hydratase A / 2-methylisocitrate dehydratase: acnA (RE474_01320).
- Propanoyl-CoA <=> Propionyladenylate. Propionyladenylate + CoA <=> AMP + Propanoyl-CoA (R00926, EC 6.2.1.1). Catalysed by acetyl-CoA synthetase: acs (RE474_03840), acs (RE474_07280), RE474_11825, RE474_12870.
- Propionyladenylate <=> Propanoate. ATP + Propanoate <=> Diphosphate + Propionyladenylate (R01354, EC 6.2.1.1). Catalysed by acetyl-CoA synthetase: acs, RE474_11825, RE474_12870.
- Propanoate <=> Propanoyl-CoA. ATP + Propanoate + CoA <=> ADP + Orthophosphate + Propanoyl-CoA (R00920, EC 6.2.1.13). Catalysed by acetate---CoA ligase (ADP-forming) subunit alpha: RE474_11815; acetate---CoA ligase (ADP-forming) subunit beta: RE474_11820; acetate---CoA ligase (ADP-forming): RE474_03850.
- Propanoyl-CoA => 2-Oxobutanoate. 2 Oxidized ferredoxin + 2-Oxobutanoate + CoA <=> 2 Reduced ferredoxin + Propanoyl-CoA + CO2 + 2 H+ (R01199, EC 1.2.7.1). Catalysed by pyruvate ferredoxin oxidoreductase alpha subunit: porA (RE474_06860), porA (RE474_11805); pyruvate ferredoxin oxidoreductase beta subunit: porB (RE474_06855), RE474_11810; pyruvate ferredoxin oxidoreductase delta subunit: porD (RE474_06865); pyruvate ferredoxin oxidoreductase gamma subunit: RE474_06870, RE474_11800.

## Compounds on the reference map, across all species
Acetyl-CoA; Succinate; Thiamin diphosphate; Malonyl-CoA; Succinyl-CoA; beta-Alanine; Propanoyl-CoA; 2-Oxobutanoate; Glycerone phosphate; Propanoate; (S)-Lactate; 3-Oxopropanoate; (S)-Lactaldehyde; Propanal; Acrylic acid; Methylglyoxal; Propane-1,2-diol; (S)-Methylmalonyl-CoA; Propynoate; Lactoyl-CoA; Propenoyl-CoA; 3-Hydroxypropanoate; (R)-Methylmalonyl-CoA; Methylmalonate; 2-Methylcitrate; beta-Alanyl-CoA; Propanoyl phosphate; (Z)-But-2-ene-1,2,3-tricarboxylate; (2S,3R)-3-Hydroxybutane-1,2,3-tricarboxylate; Hydroxyacetone; 3-Hydroxypropionyl-CoA; Propane-1-ol; Propionyladenylate; 2-Hydroxybutanoic acid; 3-Oxopropionyl-CoA; (S)-Methylmalonate semialdehyde; Enzyme N6-(lipoyl)lysine; Enzyme N6-(dihydrolipoyl)lysine; 2-(alpha-Hydroxypropyl)thiamine diphosphate; Enzyme N6-(S-propyldihydrolipoyl)lysine; 2-Methyl-trans-aconitate

## Related pathways
- Glycolysis / Gluconeogenesis; Citrate cycle (TCA cycle); Glycine, serine and threonine metabolism; Cysteine and methionine metabolism; Valine, leucine and isoleucine degradation; beta-Alanine metabolism; Pyruvate metabolism; C5-Branched dibasic acid metabolism; Pantothenate and CoA biosynthesis
